Target: Kif11
Organism: Mus musculus (translated from human by orthology)
Identifier: Q6P9P6
Protein name: Kinesin-like protein KIF11

Regulation collected from pathway and interaction resources:
- Cdk1 (Cyclin-dependent kinase 1) activates Kif11 [HPRD, HPRD-phos, PhosphoPoint, PhosphoSite, REACH, RLIMS-P, SIGNOR, Sparser, dbPTM, iPTMnet, phosphoELM; PMID 16565220, 19007248, 19413330, 19664994, 19691289, 20068230, 20068231, 8548803, 9235942, 16455663, 21522128, 25660025, 19001501, 26615533, 27492783, 28487562, 32752229, 33280275, 33397492, 19690332]
- Nek6 (Serine/threonine-protein kinase Nek6) activates Kif11 [PhosphoSite, REACH, RLIMS-P, SIGNOR, Sparser, dbPTM, iPTMnet; PMID 19001501, 22472437, 24152731, 24282781, 26615533, 27240320, 29250521, 33397492, 19007248]
- Nek7 (Serine/threonine-protein kinase Nek7) activates Kif11 [PhosphoSite, REACH, SIGNOR; PMID 29276125, 30737284, 26615533, 29899413]
- Aurka (Aurora kinase A) activates Kif11 [HPRD, PhosphoPoint, SPIKE; PMID 17939994, 15630414]
- Ikbke (Inhibitor of nuclear factor kappa-B kinase subunit epsilon) acts on Kif11 [PhosphoPoint, SPIKE; PMID 14743216, 17145710]
- Src (Proto-oncogene tyrosine-protein kinase Src) acts on Kif11 [PhosphoSite, REACH, Sparser; PMID 28646493, 33280275]
- Atm (Serine-protein kinase ATM) acts on Kif11 [SPIKE; PMID 17525332]
- Cdk2 (Cyclin-dependent kinase 2) acts on Kif11 [HPRD, NetworKIN, PhosphoSite, phosphoELM; PMID 17570479]
- Pten (Phosphatidylinositol 3,4,5-trisphosphate 3-phosphatase and dual-specificity protein phosphatase PTEN) activates Kif11 [SIGNOR; PMID 27492783]
- Tpx2 (Targeting protein for Xklp2) inhibits Kif11 [SIGNOR; PMID 26018074]
- Signalling regulators without a cited paper, each acts on Kif11: Cdk10, Cdk11b, Cdk12, Cdk16, Cdk17, Cdk18, Cdk19, Cdk20, Cdk4, Cdk5, Cdk6, Cdk7, Cdk8, Cdk9 [HPRD, PhosphoSite, phosphoELM]
- Signalling regulators without a cited paper, each inhibits Kif11: Prkn [Wang]
- E2f4 (Transcription factor E2F4) regulates transcription of Kif11 [HTRIdb, PAZAR, ReMap, DoRothEA confidence B; PMID 17531812]
- Foxp3 (Forkhead box protein P3) regulates transcription of Kif11 [HTRIdb; PMID 20554955]
- Jun (Transcription factor Jun) induces transcription of Kif11 [ExTRI, NTNU.Curated; PMID 18845538]
- Phosphorylation at Tyr124 by Src [PhosphoSite, REACH, Sparser; PMID 28646493, 33280275]
- Dephosphorylation at Thr925 by Pten [SIGNOR; PMID 27492783]
- Phosphorylation at Thr925 by Cdk1 [HPRD, KEA, PhosphoSite, REACH, RLIMS-P, SIGNOR, Sparser, dbPTM, phosphoELM; PMID 16565220, 19007248, 19413330, 19664994, 19691289, 20068230, 20068231, 8548803, 9235942, 19001501, 26615533, 27492783, 28487562, 33280275, 33397492, 19690332]; Cdk2 [HPRD, PhosphoSite, phosphoELM]; Cdk5 [HPRD, PhosphoSite, phosphoELM]; Cdk10 [HPRD, PhosphoSite, phosphoELM]; Cdk4 [HPRD, PhosphoSite, phosphoELM]; Cdk6 [HPRD, PhosphoSite, phosphoELM]; Cdk7 [HPRD, PhosphoSite, phosphoELM]; Cdk8 [HPRD, PhosphoSite, phosphoELM]; Cdk19 [HPRD, PhosphoSite, phosphoELM]; Cdk11b [HPRD, PhosphoSite, phosphoELM]; Cdk9 [HPRD, PhosphoSite, phosphoELM]; Cdk12 [HPRD, PhosphoSite, phosphoELM]; Cdk16 [HPRD, PhosphoSite, phosphoELM]; Cdk17 [HPRD, PhosphoSite, phosphoELM]; Cdk18 [HPRD, PhosphoSite, phosphoELM]; Cdk20 [HPRD, PhosphoSite, phosphoELM]
- Phosphorylation at Ser1035 by Nek6 [PhosphoSite, REACH, RLIMS-P, SIGNOR, Sparser, dbPTM; PMID 19001501, 22472437, 24152731, 24282781, 26615533, 27240320, 29250521, 33397492, 19007248]; Nek7 [PhosphoSite, REACH, SIGNOR; PMID 26615533, 29899413]
- Binding partners, no direction known: Dctn1 [HPRD, Lit-BM-17; PMID 9235942]; Kif11 [HINT, HPRD; PMID 11328809, 14672662, 15808464, 16439123, 16458511, 16603356, 16730979, 17251189, 17498954, 17766111, 18578472, 19793049, 19945875, 20018897, 20149654, 20597485, 21344920, 22248262, 22993085, 23658017, 23875972, 31459302, 31488701, 9235942]